One subsystem of EMBL GEMs Pontibacter korlensis X14 1T, a genome-scale metabolic model of Pontibacter korlensis X14 1T: 11 reactions and 7 genes.
The model file names no subsystems; reactions are grouped by the subsystem or pathway that their identifiers have in BiGG, VMH, KEGG or MetaCyc, so a group may be only a fragment of its pathway.

reaction | equation | compartment | EC | gene rule | PMID
3-hydroxypimeloyl-CoA dehydrogenase | NAD+ + 3-Hydroxypimelyl-CoA <-> H+ + NADH + 3-Oxopimeloyl-CoA | cytosol | 1.1.1.35 | WP_046312218.1 | -
Oxopimelylcoa:glutarylcoa acyltransferase | CoA + 3-Oxopimeloyl-CoA <-> Acetyl-CoA + 5 H+ + Glutaryl-CoA | cytosol | 2.3.1.16 | WP_046311678.1 | -
Benzyl alcohol dehydrogenase | NAD+ + Benzyl alcohol <-> H+ + NADH + Benzaldehyde | cytosol | 1.1.1.90 | WP_046309111.1 | -
Benzaldehyde dehydrogenase | H2O + NAD+ + Benzaldehyde -> 2 H+ + NADH + Benzoate | cytosol | 1.2.1.29 | - | -
Succinyl:benzoate CoA transferase | 4 H+ + Succinyl-CoA + Benzoate <-> Succinate + Benzoyl-CoA | cytosol | - | WP_046313499.1 | -
BenzoylCoA reductase (Ech associated, periplasm) 6 protons | 6 H+ [periplasm] + Benzoyl-CoA [cytosol] + Ferredoxin (reduced form 4:2) [cytosol] <-> 4 H+ [cytosol] + Cyclohexa-1,5-dienecarbonyl-CoA [cytosol] + Ferredoxin (oxidized form 4:2) [cytosol] | several | - | - | -
Cyclohexa-1,5-dienecarbonyl-CoA hydro-lyase | H2O + Cyclohexa-1,5-dienecarbonyl-CoA <-> 6-Hydroxycyclohex-1-ene-1-carboxyl-CoA | cytosol | 4.2.1.100 | - | -
6-hydroxycyclohex-1-ene-1-carbonyl CoA dehydrogenase | NAD+ + 6-Hydroxycyclohex-1-ene-1-carboxyl-CoA <-> 5 H+ + NADH + 6-oxocyclohex-1-ene-1-carboxyl-CoA | cytosol | 1.1.1.368 | - | -
Succinyl:4-hydroxybenzoate CoA transferase | 4-Hydroxybenzoate + Succinyl-CoA <-> Succinate + 4 hydroxybenoyl CoA | cytosol | - | WP_046313499.1 | -
4-hydroxybenzoylCoA reducatse | 6 H+ + 4 hydroxybenoyl CoA + Ferredoxin (reduced form 4:2) -> H2O + Benzoyl-CoA + Ferredoxin (oxidized form 4:2) | cytosol | - | WP_046311860.1 and WP_046311862.1 and WP_046311864.1 | -
6-oxo-cyclohex-1-ene-carbonyl-CoA hydrolase | 3-Hydroxypimelyl-CoA -> 4 H+ + 2 H2O + 6-oxocyclohex-1-ene-1-carboxyl-CoA | cytosol | 3.7.1.21 | - | -

Subsystem: Aromatic Compound degradation